Tetrahydrofolate biosynthesis in Paenibacillus crassostreae

Class: Cofactor biosynthesis. Proteins placed by automatic annotation (unreviewed entries).

Sub-pathway: 2-amino-4-hydroxy-6-hydroxymethyl-7,8-dihydropteridine diphosphate from 7,8-dihydroneopterin triphosphate
Step 3 of 4: dihydroneopterin aldolase (EC 4.1.2.25). Genes: PNBC_20310 (A0A167AMM6)
  7,8-dihydroneopterin = 6-hydroxymethyl-7,8-dihydropterin + glycolaldehyde [RHEA:10540]
Step 4 of 4: 2-amino-4-hydroxy-6-hydroxymethyldihydropteridine diphosphokinase (EC 2.7.6.3). Genes: PNBC_20305 (A0A167AML4)
  6-hydroxymethyl-7,8-dihydropterin + ATP = (7,8-dihydropterin-6-yl)methyl diphosphate + AMP + H(+) [RHEA:11412]

Sub-pathway: 7,8-dihydrofolate from 2-amino-4-hydroxy-6-hydroxymethyl-7,8-dihydropteridine diphosphate and 4-aminobenzoate
Step 1 of 2: dihydropteroate synthase (EC 2.5.1.15). Genes: PNBC_20315 (A0A167AMN6)
  (7,8-dihydropterin-6-yl)methyl diphosphate + 4-aminobenzoate = 7,8-dihydropteroate + diphosphate [RHEA:19949]

Sub-pathway: 5,6,7,8-tetrahydrofolate from 7,8-dihydrofolate
Step 1 of 1: dihydrofolate reductase (EC 1.5.1.3). Genes: PNBC_11990 (A0A167DTB0)
  (6S)-5,6,7,8-tetrahydrofolate + NADP(+) = 7,8-dihydrofolate + NADPH + H(+) [RHEA:15009]
